AGORA2 Porphyromonas asaccharolytica PR426713P I: Glycine, serine, alanine, and threonine metabolism
Organism: Porphyromonas asaccharolytica PR426713P I
16 reactions and 21 genes.
Reactions are grouped by the subsystem they have in other AGORA2 strains.

1. aspartate-semialdehyde dehydrogenase (ASAD), EC 1.2.1.11
   L-Aspartate 4-semialdehyde + NADP+ + phosphate <-> 4-Phospho-L-aspartate + H+ + NADPH  (cytoplasm)
   Genes: 910312.3.1274_2.peg
   MetaNetX MNXR832

2. aspartate kinase (ASPK), EC 2.7.2.4
   L-aspartate + ATP <-> 4-Phospho-L-aspartate + ADP  (cytoplasm)
   Genes: 910312.3.562.peg
   MetaNetX MNXR861

3. choline dehydrogenase (CHOLD), EC 1.1.1.-, 1.1.1.1
   Choline + NAD+ -> betaine aldehyde + H+ + NADH  (cytoplasm)
   Genes: HMPREF9294_RS08370
   Rhea 33054; KEGG R08557; MetaNetX MNXR96697

4. L-2,4-diaminobutyrate acetyltransferase (DABAT)
   Acetyl-CoA + L-2,4-Diaminobutanoate <-> CoA + H+ + N-gamma-Acetyldiaminobutyrate  (cytoplasm)
   Genes: WP_004331055.1

5. O-carbamoyl-L-serine ammonia-lyase (decarboxylating; pyruvate-forming) (OCSERAL)
   H2O + H+ + O-Carbamoyl-L-serine <-> CO2 + 2 Ammonium + Pyruvate  (cytoplasm)
   Genes: WP_004331805.1

6. L-Serine-O-sulfate ammonia-lyase (pyruvate-forming) (SERSAL)
   H2O + L-Serine O-sulfate <-> H+ + Ammonium + Pyruvate + sulfate  (cytoplasm)
   Genes: HMPREF9294_RS02490

7. 3-Phospho-D-glycerateNAD+ 2-oxidoreductase (PGCDr), EC 1.1.1.95
   3-Phospho-D-glycerate + NAD+ <-> 3-phosphonatooxypyruvate(3-) + H+ + NADH  (cytoplasm)
   Genes: 910312.3.1047.peg or 910312.3.1354.peg
   MetaNetX MNXR4184

8. Phosphoserine Transaminase (PSERT), EC 2.6.1.52
   3-phosphonatooxypyruvate(3-) + L-glutamate -> 2-Oxoglutarate + O-Phospho-L-serine  (cytoplasm)
   Genes: 910312.3.1353_2.peg
   Rhea 14332; KEGG R04173; MetaNetX MNXR103225

9. Phosphoserine Phosphatase (L-Serine) (PSP_L), EC 3.1.3.3
   H2O + O-Phospho-L-serine -> phosphate + L-serine  (cytoplasm)
   Genes: 910312.3.344_4.peg or 910312.3.65_4.peg
   Rhea 21211; KEGG R00582; MetaNetX MNXR103260

10. Glycine Hydroxymethyltransferase, Reversible (GHMT2r), EC 2.1.2.1
   L-serine + 5,6,7,8-Tetrahydrofolate <-> Glycine + H2O + 5,10-Methylenetetrahydrofolate  (cytoplasm)
   Genes: 910312.3.756.peg
   Rhea 15484; KEGG R00945; MetaNetX MNXR100142

11. glycine-cleavage complex (GCCa), EC 1.4.4.2
   Glycine + H+ + Lipoylprotein -> S-Aminomethyldihydrolipoylprotein + CO2  (cytoplasm)
   Genes: HMPREF9294_RS04435
   MetaNetX MNXR55549

12. glycine cleavage complex (GCCb), EC 2.1.2.10
   S-Aminomethyldihydrolipoylprotein + 5,6,7,8-Tetrahydrofolate -> Dihydrolipolprotein + 5,10-Methylenetetrahydrofolate + Ammonium  (cytoplasm)
   Genes: (HMPREF9294_RS00530 and HMPREF9294_RS06715) or WP_004331300.1 or HMPREF9294_RS05155
   MetaNetX MNXR82977

13. glycine-cleavage complex (GCCc), EC 1.8.1.4
   Dihydrolipolprotein + NAD+ -> H+ + Lipoylprotein + NADH  (cytoplasm)
   Genes: HMPREF9294_RS04345 or (HMPREF9294_RS00530 and HMPREF9294_RS04435) or (HMPREF9294_RS00530 and unknown genes
   MetaNetX MNXR2572

14. glycine C-acetyltransferase (GLYAT), EC 2.3.1.29
   Acetyl-CoA + Glycine <-> L-2-amino-3-oxobutanoic acid + CoA  (cytoplasm)
   Genes: 910312.3.1317_5.peg or 910312.3.759_4.peg
   MetaNetX MNXR69171

15. L-threonine dehydrogenase (THRD), EC 1.1.1.103
   NAD+ + L-threonine -> L-2-amino-3-oxobutanoic acid + H+ + NADH  (cytoplasm)
   Genes: 910312.3.629.peg
   MetaNetX MNXR69968

16. L-Threonine Deaminase (THRD_L), EC 4.3.1.19
   L-threonine -> 2-Oxobutanoate + Ammonium  (cytoplasm)
   KEGG R00996; MetaNetX MNXR104714

Genes: 910312.3.1274_2.peg, 910312.3.562.peg, HMPREF9294_RS08370, WP_004331055.1, HMPREF9294_RS04435, HMPREF9294_RS00530, HMPREF9294_RS06715, WP_004331300.1, HMPREF9294_RS05155, HMPREF9294_RS04345, 910312.3.756.peg, 910312.3.1317_5.peg, 910312.3.759_4.peg, WP_004331805.1, 910312.3.1047.peg, 910312.3.1354.peg, 910312.3.1353_2.peg, 910312.3.344_4.peg, 910312.3.65_4.peg, HMPREF9294_RS02490, 910312.3.629.peg